Organism: Longimycelium tulufanense. Proteins placed by automatic annotation (unreviewed entries).

Sub-pathway: (S)-ureidoglycolate from allantoate (aminidohydrolase route)
Step 1 of 1: allantoicase (EC 3.5.3.4). Genes: alc (GCM10012275_20430, A0A8J3CDB3)
  allantoate + H2O = (S)-ureidoglycolate + urea [RHEA:11016]

Pathway: (S)-allantoin degradation (nitrogen metabolism) in Longimycelium tulufanense.
